# Protein biosynthesis > ribosome biogenesis > large ribosomal subunit (LSU) > LSU proteome > component RPL23a

Organism: Populus trichocarpa
Source: MapMan bin assignment (PLAZA 5.0)

Genes assigned to this bin (5):
LOC7465270, LOC7469814, LOC7489596, LOC7491944, LOC7489278

Identifier: 17.1.2.1.24
Parent bin: Protein biosynthesis > ribosome biogenesis > large ribosomal subunit (LSU) > LSU proteome
